Siroheme biosynthesis in Lutibacter oceani

Class: Porphyrin-containing compound metabolism. Proteins placed by automatic annotation (unreviewed entries).

Sub-pathway: sirohydrochlorin from precorrin-2
Step 1 of 1: precorrin-2 dehydrogenase (EC 1.3.1.76). Genes: BX611_0418 (A0A3D9S1D3)
  precorrin-2 + NAD(+) = sirohydrochlorin + NADH + 2 H(+) [RHEA:15613]
